Quorum sensing - Stanieria sp. NIES-3757
KEGG pathway stan02024
Organism: Stanieria sp. NIES-3757 (Prokaryotes > Bacteria > Cyanobacteriota > Stanieria)
The steps and any description are KEGG's general ones. This genome's genes are matched to them by orthology.
Class: Cellular Processes > Cellular community - prokaryotes

Quorum sensing (QS) is a regulatory system that allows bacteria to share information about cell density and adjust gene expression accordingly. All QS bacteria produce and release chemical signal molecules called autoinducers (AIs) that increase in concentration as a function of cell density. The most commonly studied AIs belong to one of the following three categories: acylated homoserine lactones, also referred to as AI-1, used by Gram-negative bacteria; peptide signals, used by Gram-positive bacteria; and AI-2, used by both Gram-negative and Gram-positive bacteria. QS can be divided into at least 4 steps: production of AIs by the bacterial cell; release of AIs, either actively or passively, into the surrounding environment; recognition of AIs by specific receptors; and leading to changes in gene regulation once they exceed a threshold concentration. The processes controlled by QS include virulence, competence, conjugation, antibiotic production, motility, sporulation, and biofilm formation.

Genes:
STA3757_00860: hypothetical protein [K03666]
STA3757_18390: anthranilate synthase component I [K01657; EC 4.1.3.27]
STA3757_22180: glutamine amidotransferase of anthranilate synthase [K01658; EC 4.1.3.27]
STA3757_10770: phospho-2-dehydro-3-heoxyheptonate aldolase [K01626; EC 2.5.1.54]
STA3757_20220: periplasmic polyamine-binding protein [K02055]
STA3757_22260: AMP-dependent synthetase and ligase [K01897; EC 6.2.1.3]
STA3757_43360: AMP-dependent synthetase and ligase [K01897; EC 6.2.1.3]
STA3757_09400: hypothetical protein [K10914]
STA3757_20180: CRP/FNR family transcriptional regulator [K10914]
STA3757_38060: Cyclic nucleotide-binding domain protein [K10914]
STA3757_47880: hypothetical protein [K10914]
STA3757_23570: riboflavin biosynthesis protein RibD [K11752; EC 3.5.4.26, 1.1.1.193]
STA3757_09670: extracellular solute-binding protein family 5 [K02035]
STA3757_17090: ABC transporter substrate-binding protein [K02035]
STA3757_42410: extracellular solute-binding protein family 5 [K02035]
STA3757_02870: permease protein of oligopeptide ABC transporter [K02033]
STA3757_39850: binding protein dependent transport systems inner membrane component [K02033]
STA3757_40130: permease protein of ABC transporter [K02033]
STA3757_09980: binding-protein-dependent transport systems inner membrane component [K02034]
STA3757_10730: binding-protein-dependent transport systems inner membrane component [K02034]
STA3757_37790: binding-protein-dependent transport systems inner membrane component [K02034]
STA3757_04710: ABC transporter, ATP-binding protein [K02031]
STA3757_34590: ABC transporter, ATP-binding protein [K02031]
STA3757_28070: 60 kDa inner membrane insertion protein [K03217]
STA3757_12900: peptidase S1 and S6 chymotrypsin/Hap [K01318; EC 3.4.21.19]
STA3757_10380: peptidase S8 and S53 subtilisin kexin sedolisin [K14645; EC 3.4.21.-]
STA3757_33150: preprotein translocase, SecE subunit [K03073]
secG (STA3757_18810): preprotein translocase subunit SecG [K03075]
STA3757_44730: preprotein translocase, SecY subunit [K03076]
STA3757_00920: preprotein translocase, SecA subunit [K03070; EC 7.4.2.8]
STA3757_25450: signal recognition particle-docking protein FtsY [K03110]
ffh (STA3757_06680): signal recognition particle protein [K03106; EC 3.6.5.4]
